Organism: Brevibacterium mcbrellneri ATCC 49030. Proteins placed by automatic annotation (unreviewed entries).

Sub-pathway: nicotinate D-ribonucleotide from nicotinate
Step 1 of 1: nicotinate phosphoribosyltransferase (EC 6.3.4.21). Genes: pncB (HMPREF0183_2363, D4YR03)
  5-phospho-alpha-D-ribose 1-diphosphate + nicotinate + ATP + H2O = nicotinate beta-D-ribonucleotide + ADP + phosphate + diphosphate [RHEA:36163]

Sub-pathway: deamido-NAD(+) from nicotinate D-ribonucleotide
Step 1 of 1: nicotinate-nucleotide adenylyltransferase (EC 2.7.7.18). Genes: nadD (HMPREF0183_0701, D4YL91)
  nicotinate beta-D-ribonucleotide + ATP + H(+) = deamido-NAD(+) + diphosphate [RHEA:22860]

Sub-pathway: NAD(+) from deamido-NAD(+) (ammonia route)
Step 1 of 1: NAD(+) synthase (EC 6.3.1.5). Genes: nadE (HMPREF0183_0531, D4YKS1)
  deamido-NAD(+) + NH4(+) + ATP = AMP + diphosphate + NAD(+) + H(+) [RHEA:21188]

Pathway: NAD(+) biosynthesis (cofactor biosynthesis) in Brevibacterium mcbrellneri ATCC 49030.
